Solute transport > primary active transport
Solanum lycopersicum, MapMan bin assignment (MapMan store resource 539)

Identifier: 24.1
Parent bin: Solute transport
Child terms with annotated genes: Solute transport > primary active transport > V-type ATPase complex (33); Solute transport > primary active transport > P-type ATPase superfamily (46); Solute transport > primary active transport > ABC superfamily (104); Solute transport > primary active transport > VHP PPase family (6)

Solute transport > primary active transport > V-type ATPase complex (33):
LOC101244132, LOC101244849, LOC101245671, LOC101245703, LOC101246164, LOC101247101, LOC101250816, LOC101251546, LOC101251661, LOC101253944, LOC101254245, LOC101254490, LOC101256222, LOC101258760, LOC101258944, LOC101264086, LOC101264386, LOC101264594, LOC101265176, LOC101265947, LOC101268694, LOC543525, LOC543663, LOC543861, LOC543862,
LOC778317, Solyc01g073690, Solyc02g084360, Solyc04g081090, Solyc07g040850, Solyc09g048990, Solyc11g065610, Solyc12g098720

Solute transport > primary active transport > P-type ATPase superfamily (46):
ACA10, LCA1, LHA1, LHA2, LHA4, LOC101247697, LOC101248674, LOC101249509, LOC101249766, LOC101252122, LOC101253440, LOC101253757, LOC101256591, LOC101257236, LOC101259344, LOC101260132, LOC101260388, LOC101260883, LOC101261734, LOC101262099, LOC101262267, LOC101262795, LOC101263483, LOC101265214, LOC101265776,
LOC101266320, LOC101267257, LOC101267322, LOC101267332, LOC104649390, Solyc01g011090, Solyc01g011100, Solyc02g064680, Solyc02g069420, Solyc02g069430, Solyc02g086800, Solyc05g010120, Solyc07g005033, Solyc07g005037, Solyc07g022780, Solyc07g022790, Solyc08g023460, Solyc08g080870, Solyc11g017170, Solyc11g062100, Solyc12g062510

Solute transport > primary active transport > ABC superfamily (104):
ABCG46, ABCG53, ABCB6, Solyc12g019640, ABCA1, ABCG19, ABCB3, ABCB25, ABCG44, ABCG37, ABCG5, ABCC2, ABCG7, ABCA5, ABCG6, ABCA2, LOC101248287, ABCC7, ABCB2, ABCG54, ABCG15, ABCG10, ABCG41, ABCG26, ABCB8,
Solyc12g013640, Solyc04g025170, ABCG3, ABCG9, ABCB14, ABCG27, ABCG34, Solyc05g014390, ABCG11, ABCG36, ABCG62, Solyc10g024420, Solyc12g017420, Solyc06g070920, Solyc04g010310, ABCG8, ABCG52, ABCG33, ABCG49, LOC101252258, ABCB12, ABCB1, ABCG25, Solyc11g069820, Solyc11g067300,
ABCG60, Solyc07g065320, ABCG13, ABCG45, ABCG67, ABCB5, Solyc06g036490, ABCA3, ABCC1, ABCG50, ABCG35, Solyc03g122070, ABCB9, ABCC16, ABCG14, Solyc06g070960, MDR1, ABCB13, ABCG48, ABCG4, Solyc11g067000, Solyc12g013630, ABCC3, ABCC6, ABCC8,
ABCG18, LOC101260938, ABCG43, ABCG22, ABCG39, Solyc12g019620, Solyc01g006720, Solyc08g005580, ABCA6, ABCB11, Solyc06g072960, ABCB21, ABCB24, Solyc11g067310, ABCG12, Solyc12g070270, ABCG47, ABCD1, ABCG20, ABCB16, ABCG40, LOC101254291, Solyc03g026310, Solyc05g013890, ABCC9,
Solyc12g098870, ABCG28, ABCG23, ABCG42

Solute transport > primary active transport > VHP PPase family (6):
- LeVP3 (pyrophosphate-energized membrane proton pump 3-like)
- LOC101246569 (pyrophosphate-energized vacuolar membrane proton pump)
- LOC101261420 (pyrophosphate-energized vacuolar membrane proton pump-like)
- LOC101263674 (pyrophosphate-energized vacuolar membrane proton pump-like)
- VP1 (pyrophosphate-energized vacuolar membrane proton pump 1)
- VP2 (pyrophosphate-energized vacuolar membrane proton pump 2)
